One subsystem of AGORA2 Bacteroides barnesiae DSM 18169 JCM 13652, a genome-scale metabolic model of Bacteroides barnesiae DSM 18169 JCM 13652, version 2.01: 11 reactions and 9 genes.

reaction | equation | compartment | EC | gene rule | PMID
ATP phosphoribosyltransferase | ATP + 5-Phospho-alpha-D-ribose 1-diphosphate -> Diphosphate + 1-(5-Phosphoribosyl)-ATP | cytosol | 2.4.2.17 | hisG | -
phosphoribosyl-ATP pyrophosphatase | Water + 1-(5-Phosphoribosyl)-ATP -> proton + Diphosphate + 1-(5-Phosphoribosyl)-AMP | cytosol | 3.6.1.31 | hisIE and hisIE | -
phosphoribosyl-AMP cyclohydrolase | Water + 1-(5-Phosphoribosyl)-AMP -> 1-(5-Phosphoribosyl)-5-[(5-phosphoribosylamino)methylideneamino]imidazole-4-carboxamide | cytosol | 3.5.4.19 | hisIE and hisIE | -
1-(5-phosphoribosyl)-5-[(5-phosphoribosylamino)methylideneamino)imidazole-4-carboxamide isomerase | 1-(5-Phosphoribosyl)-5-[(5-phosphoribosylamino)methylideneamino]imidazole-4-carboxamide <-> 5-[(5-phospho-1-deoxyribulos-1-ylamino)methylideneamino]-1-(5-phosphoribosyl)imidazole-4-carboxamide | cytosol | 5.3.1.16 | hisA | -
Imidazole-glycerol-3-phosphate synthase | L-glutamine + 5-[(5-phospho-1-deoxyribulos-1-ylamino)methylideneamino]-1-(5-phosphoribosyl)imidazole-4-carboxamide -> 5-Amino-1-(5-Phospho-D-ribosyl)imidazole-4-carboxamide + D-erythro-1-(Imidazol-4-yl)glycerol 3-phosphate + L-glutamate + proton | cytosol | 2.4.2.- | hisH and hisF | -
imidazoleglycerol-phosphate dehydratase | D-erythro-1-(Imidazol-4-yl)glycerol 3-phosphate -> Water + 3-(Imidazol-4-yl)-2-oxopropyl phosphate | cytosol | 4.2.1.19 | hisB | -
Histidinol-phosphate aminotransferase (EC 2.6.1.9) | 2-Oxoglutarate + L-Histidinol phosphate <-> L-glutamate + 3-(Imidazol-4-yl)-2-oxopropyl phosphate | cytosol | 2.6.1.9 | hisC and unknown gene | -
histidinol-phosphatase | Water + L-Histidinol phosphate -> L-Histidinol + hydrogenphosphate | cytosol | 3.1.3.15 | hisB | -
L-histidinol:NAD+ oxidoreductase | L-Histidinol + Nicotinamide adenine dinucleotide <-> proton + L-Histidinal + Nicotinamide adenine dinucleotide - reduced | cytosol | - | hisD | -
L-histidinal:NAD+ oxidoreductase | Water + L-Histidinal + Nicotinamide adenine dinucleotide -> 2 proton + L-histidine + Nicotinamide adenine dinucleotide - reduced | cytosol | - | hisD | -
iad[c] amidohydrolase | Water + Indole-3-acetamide -> indole-3-acetate + Ammonium | cytosol | 3.5.1.4 | C510_RS0109865 | -

Genes: hisG, hisD, hisB, hisC, hisH, hisF, C510_RS0109865, hisIE, hisA

Subsystem: Histidine metabolism